L-homocysteine biosynthesis in Leptospira alexanderi serovar Manhao 3 str. L 60

Class: Amino-acid biosynthesis. Proteins placed by automatic annotation (unreviewed entries).

Sub-pathway: L-homocysteine from S-adenosyl-L-homocysteine
Step 1 of 1: adenosylhomocysteinase (EC 3.13.2.1). Genes: ahcY (LEP1GSC062_3114, V6HWB9)
  S-adenosyl-L-homocysteine + H2O = L-homocysteine + adenosine [RHEA:21708]
